Oxidative phosphorylation in Bdellovibrio bacteriovorus

Class: Energy metabolism. Proteins placed by automatic annotation (unreviewed entries).

Member: cytochrome-c oxidase (EC 7.1.1.9). Genes: AZI86_13195 (A0A150WJB4), AZI86_08025 (A0A150WR49)
  4 Fe(II)-[cytochrome c] + O2 + 8 H(+)(in) = 4 Fe(III)-[cytochrome c] + 2 H2O + 4 H(+)(out) [RHEA:11436]
